Organism: Sphingomonas hengshuiensis. Proteins placed by automatic annotation (unreviewed entries).

Sub-pathway: phosphatidylethanolamine from CDP-diacylglycerol
Step 2 of 2: phosphatidylserine decarboxylase (EC 4.1.1.65). Genes: psd (TS85_07125, A0A7U4J7C9)
  a 1,2-diacyl-sn-glycero-3-phospho-L-serine + H(+) = a 1,2-diacyl-sn-glycero-3-phosphoethanolamine + CO2 [RHEA:20828]

Pathway: phosphatidylethanolamine biosynthesis (phospholipid metabolism) in Sphingomonas hengshuiensis.
